# Prkn
Organism: Rattus norvegicus (translated from human by orthology)
Modification: ubiquitination

Substrates and sites (the sources may list a subunit or partner of the modifying enzyme):
- Phgdh: Lys330 [SIGNOR; PMID 32478681]
- Sqstm1: Lys13 [SIGNOR; PMID 26746706]